# Thermogenesis - Talpa occidentalis (Iberian mole)
KEGG pathway tod04714
Organism: Talpa occidentalis (Iberian mole) (Eukaryotes > Animals > Mammals > Eulipotyphla)
Derived from the reference map by orthology, which does not show that the pathway is active here.
Class: Organismal Systems > Environmental adaptation

Thermogenesis is essential for warm-blooded animals, ensuring normal cellular and physiological function under conditions of environmental challenge. Thermogenesis in brown and beige adipose tissue is mainly controlled by norepinephrine, which is released from sympathetic nervous system in response to cold or dietary stimuli. The mitochondrial uncoupling protein 1 (UCP1) is responsible for the process whereby chemical energy is converted into heat in these adipocytes. Activation of these adipocytes leads to an increase in calorie consumption and is expected to improve overweight conditions, providing a potential strategy for treating obesity and its related metabolic disorders.

## Interactions and regulation (reference wiring, genes placed by orthology)
* Key: -> activation, -| inhibition, => induced expression, =| repressed expression, --- binding, -+- dissociation, ..> indirect effect, -/- lost interaction, ... state change.
* Triiodothyronine -| PRKAA2 group (PRKAA2, PRKAA1, PRKAB2, PRKAB1, PRKAG1, PRKAG2, PRKAG3) (indirect effect)
* PRKAA2 group -| L-Noradrenaline (indirect effect)
* L-Noradrenaline -> ADRB3
* ADRB3 -> 119236959 [GNAS]/119236970 [GNAS]
* 119236959 [GNAS]/119236970 [GNAS] -> ADCY1 group (ADCY1, ADCY2, ADCY3, ADCY4, ADCY5, ADCY6, ADCY7, ADCY8, ADCY9, ADCY10, 119252437 [ADCY10])
* ADCY1 group -> 3',5'-Cyclic AMP
* 3',5'-Cyclic AMP -> PRKACB/PRKACA
* PRKACB/PRKACA -> PLIN1; LIPE; CREB1 group (CREB1, CREB3, CREB3L4, CREB3L3, CREB3L2, CREB3L1, CREB5, 119246923 [CREB3]); KDM3B/KDM3A; MAP3K5 (phosphorylation)
* MAP3K5 -> MAP2K3 (phosphorylation)
* MAP2K3 -> MAPK12 group (MAPK12, MAPK11, MAPK14, MAPK13) (phosphorylation)
* MAPK12 group -> PPARGC1A; ATF2 (phosphorylation)
* PPARGC1A => UCP1
* ATF2 => PPARGC1A; FGF21; ZNF516; UCP1
* ZNF516 --- KDM1A
* KDM3B/KDM3A --- SMARCA2 group (SMARCA2, SMARCA4, SMARCB1, SMARCC2, SMARCC1, SMARCD2, SMARCD1, SMARCD3, SMARCE1, ACTG1, ACTB, ACTL6A, ACTL6B, ARID1A, ARID1B, DPF3, DPF1, 119235056 [SMARCC], 119246432 [SMARCD]); PPARG
* KDM3B/KDM3A => UCP1
* SMARCA2 group --- PPARG
* CREB1 group => ZNF516; UCP1
* PLIN1 ..> LIPE
* Anandamide -> CNR1
* CNR1 -| ADCY1 group
* 2-Arachidonoylglycerol -> CNR1
* PRDM16 --- ZNF516; KDM1A
* Nicotine -| PRKAA2 group (indirect effect)
* Estradiol-17beta -| PRKAA2 group (indirect effect)
* GCG -| PRKAA2 group (indirect effect)
* BMP8A/119236535 [BMP8] -| PRKAA2 group (indirect effect)
* Fatty acid -> UCP1
* FGF21 -> FGFR1
* FGFR1 -> FRS2
* FRS2 -> GRB2
* GRB2 -> SOS2/SOS1
* SOS2/SOS1 -> HRAS/KRAS/NRAS
* HRAS/KRAS/NRAS -> RPS6KA1 group (RPS6KA1, RPS6KA6, RPS6KA3, RPS6KA2) (indirect effect)
* RPS6KA1 group -| TSC1/TSC2 (phosphorylation)
* TSC1/TSC2 -| RHEB
* RHEB -> RPTOR; MTOR; MLST8
* MTOR --- MLST8
* MTOR -> RPS6KB1/RPS6KB2 (phosphorylation)
* RPS6KB1/RPS6KB2 -> RPS6/119240406 [RP-S6e] (phosphorylation)
* RPS6/119240406 [RP-S6e] => UCP1; FGF21
* RPTOR --- MTOR
* KLB --- FGFR1
* NPR1 -> 3',5'-Cyclic GMP
* 3',5'-Cyclic GMP -> PRKG2
* PRKG2 -> PLIN1; LIPE; MAPK12 group (phosphorylation)
* AKT1S1 -| RPTOR; MTOR

## Genes
* SDHA (119260772): succinate dehydrogenase [ubiquinone] flavoprotein subunit, mitochondrial [K00234; EC 1.3.5.1]
* SDHB (119235469): succinate dehydrogenase [ubiquinone] iron-sulfur subunit, mitochondrial [K00235; EC 1.3.5.1]
* SDHC (119241369): succinate dehydrogenase cytochrome b560 subunit, mitochondrial isoform X1 [K00236]
* SDHD (119240674): succinate dehydrogenase [ubiquinone] cytochrome b small subunit, mitochondrial isoform X1 [K00237]
* 119249189: cytochrome b-c1 complex subunit Rieske, mitochondrial [K00411; EC 7.1.1.8]
* D9W85_mgp01 (38289027): cytochrome b [K00412]
* 119232853: ubiquinol-cytochrome c reductase cytochrome c1 subunit [K00413]
* 119259667: ubiquinol-cytochrome c reductase core subunit 1 [K00414]
* 119241844: ubiquinol-cytochrome c reductase core subunit 2 [K00415]
* 119236418: ubiquinol-cytochrome c reductase subunit 6 [K00416]
* 119239346: ubiquinol-cytochrome c reductase subunit 7 [K00417]
* 119248299: ubiquinol-cytochrome c reductase subunit 7 [K00417]
* 119260598: ubiquinol-cytochrome c reductase subunit 7 [K00417]
* 119243479: ubiquinol-cytochrome c reductase subunit 8 [K00418]
* 119244828: ubiquinol-cytochrome c reductase subunit 9 [K00419]
* 119240513: ubiquinol-cytochrome c reductase subunit 10 [K00420]
* MGLL (119256284): monoglyceride lipase isoform X1 [K01054; EC 3.1.1.23]
* ACSL5 (119233854): long-chain-fatty-acid--CoA ligase 5 isoform X1 [K01897; EC 6.2.1.3]
* ACSL6 (119242920): long-chain-fatty-acid--CoA ligase 6 isoform X2 [K01897; EC 6.2.1.3]
* ACSL4 (119245969): long-chain-fatty-acid--CoA ligase 4 isoform X1 [K01897; EC 6.2.1.3]
* ACSL3 (119256255): fatty acid CoA ligase Acsl3 [K01897; EC 6.2.1.3]
* 119256986: LOW QUALITY PROTEIN: long-chain-fatty-acid--CoA ligase 4-like [K01897; EC 6.2.1.3]
* ACSL1 (119257943): long-chain-fatty-acid--CoA ligase 1 [K01897; EC 6.2.1.3]
* D9W85_mgp09 (38289021): ATP synthase F0 subunit 8 [K02125]
* D9W85_mgp08 (38289033): ATP synthase F0 subunit 6 [K02126]
* ATP5PB (119235239): ATP synthase F(0) complex subunit B1, mitochondrial [K02127]
* ATP5MC1 (119232271): ATP synthase F(0) complex subunit C1, mitochondrial [K02128]
* 119240900: F-type H+-transporting ATPase subunit c [K02128]
* ATP5MC2 (119247997): ATP synthase F(0) complex subunit C2, mitochondrial isoform X1 [K02128]
* ATP5MC3 (119255951): ATP synthase F(0) complex subunit C3, mitochondrial [K02128]
* ATP5ME (119260731): F-type H+-transporting ATPase subunit e [K02129]
* ATP5MF (119241695): F-type H+-transporting ATPase subunit f [K02130]
* 119254773: F-type H+-transporting ATPase subunit 6 [K02131]
* ATP5PF (119257258): ATP synthase-coupling factor 6, mitochondrial [K02131]
* ATP5F1A (119243077): ATP synthase subunit alpha, mitochondrial [K02132]
* ATP5F1B (119248068): ATP synthase subunit beta, mitochondrial [K02133; EC 7.1.2.2]
* ATP5F1D (119240500): ATP synthase subunit delta, mitochondrial [K02134]
* 119258575: F-type H+-transporting ATPase subunit delta [K02134]
* 119238432: F-type H+-transporting ATPase subunit epsilon [K02135]
* 119242744: F-type H+-transporting ATPase subunit epsilon [K02135]
* 119245180: F-type H+-transporting ATPase subunit epsilon [K02135]
* 119254107: F-type H+-transporting ATPase subunit epsilon [K02135]
* ATP5F1E (119254715): ATP synthase subunit epsilon, mitochondrial [K02135]
* ATP5F1C (119244669): ATP synthase subunit gamma, mitochondrial [K02136]
* 119252879: F-type H+-transporting ATPase subunit gamma [K02136]
* ATP5PO (119257221): ATP synthase subunit O, mitochondrial [K02137]
* ATP5PD (119230407): ATP synthase subunit d, mitochondrial [K02138]
* 119249046: F-type H+-transporting ATPase subunit d [K02138]
* ATP5MG (119240727): F-type H+-transporting ATPase subunit g [K02140]
* D9W85_mgp11 (38289018): cytochrome c oxidase subunit I [K02256; EC 7.1.1.9]
* 119232715: protoheme IX farnesyltransferase, mitochondrial [K02257; EC 2.5.1.141]
* 119230622: cytochrome c oxidase assembly protein subunit 11 [K02258]
* COX15 (119233904): cytochrome c oxidase assembly protein COX15 homolog isoform X1 [K02259; EC 1.17.99.9]
* 119257491: cytochrome c oxidase assembly protein subunit 17 [K02260]
* D9W85_mgp10 (38289020): cytochrome c oxidase subunit II [K02261]
* D9W85_mgp07 (38289034): cytochrome c oxidase subunit III [K02262]
* 119248879: cytochrome c oxidase subunit 4 [K02263]
* 119253989: cytochrome c oxidase subunit 4 [K02263]
* 119238412: cytochrome c oxidase subunit 5a [K02264]
* 119259915: cytochrome c oxidase subunit 5b [K02265]
* 119240168: cytochrome c oxidase subunit 6a [K02266]
* 119245305: cytochrome c oxidase subunit 6a [K02266]
* 119246585: cytochrome c oxidase subunit 6a [K02266]
* 119250252: cytochrome c oxidase subunit 6b [K02267]
* 119250479: cytochrome c oxidase subunit 6b [K02267]
* 119239154: cytochrome c oxidase subunit 6c [K02268]
* 119241820: cytochrome c oxidase subunit 7a [K02270]
* 119250253: cytochrome c oxidase subunit 7a [K02270]
* 119252629: cytochrome c oxidase subunit 7a [K02270]
* COX7A2L (119259366): cytochrome c oxidase subunit 7a [K02270]
* 119232300: cytochrome c oxidase subunit 7b [K02271]
* 119242999: cytochrome c oxidase subunit 7b [K02271]
* 119246658: cytochrome c oxidase subunit 7b [K02271]
* 119261139: cytochrome c oxidase subunit 7b [K02271]
* 119231648: cytochrome c oxidase subunit 7c [K02272]
* 119236771: cytochrome c oxidase subunit 7c [K02272]
* 119237880: cytochrome c oxidase subunit 7c [K02272]
* 119260222: cytochrome c oxidase subunit 7c [K02272]
* 129146477: cytochrome c oxidase subunit 7c [K02272]
* HRAS (119249824): GTPase HRas isoform X1 [K02833]
* RPS6 (119231954): 40S ribosomal protein S6 [K02991]
* 119240406: 40S ribosomal protein S6-like [K02991]
* SOS2 (119239071): son of sevenless homolog 2 [K03099]
* SOS1 (119259378): son of sevenless homolog 1 isoform X1 [K03099]
* D9W85_mgp13 (38289010): NADH dehydrogenase subunit 1 [K03878; EC 7.1.1.2]
* D9W85_mgp12 (38289013): NADH dehydrogenase subunit 2 [K03879; EC 7.1.1.2]
* D9W85_mgp06 (38289022): NADH dehydrogenase subunit 3 [K03880; EC 7.1.1.2]
* D9W85_mgp04 (38289037): NADH dehydrogenase subunit 4 [K03881; EC 7.1.1.2]
* D9W85_mgp05 (38289023): NADH dehydrogenase subunit 4L [K03882; EC 7.1.1.2]
* D9W85_mgp03 (38289026): NADH dehydrogenase subunit 5 [K03883; EC 7.1.1.2]
* D9W85_mgp02 (38289039): NADH dehydrogenase subunit 6 [K03884; EC 7.1.1.2]
* NDUFS1 (119256135): NADH-ubiquinone oxidoreductase 75 kDa subunit, mitochondrial isoform X1 [K03934; EC 7.1.1.2]
* NDUFS2 (119241372): NADH dehydrogenase [ubiquinone] iron-sulfur protein 2, mitochondrial [K03935; EC 7.1.1.2]
* NDUFS3 (119255292): NADH dehydrogenase [ubiquinone] iron-sulfur protein 3, mitochondrial isoform X1 [K03936; EC 7.1.1.2]
* 119256625: NADH dehydrogenase [ubiquinone] iron-sulfur protein 3, mitochondrial-like [K03936; EC 7.1.1.2]
* NDUFS4 (119261229): NADH dehydrogenase [ubiquinone] iron-sulfur protein 4, mitochondrial [K03937]
* NDUFS5 (119235367): NADH dehydrogenase [ubiquinone] iron-sulfur protein 5 [K03938]
* NDUFS6 (119260287): NADH dehydrogenase [ubiquinone] iron-sulfur protein 6, mitochondrial [K03939]
* NDUFS7 (119240504): NADH dehydrogenase [ubiquinone] iron-sulfur protein 7, mitochondrial [K03940; EC 7.1.1.2]
* NDUFS8 (119249898): NADH dehydrogenase [ubiquinone] iron-sulfur protein 8, mitochondrial [K03941; EC 7.1.1.2]
* NDUFV1 (119249895): NADH dehydrogenase [ubiquinone] flavoprotein 1, mitochondrial [K03942; EC 7.1.1.2]
* NDUFV2 (119243186): NADH dehydrogenase [ubiquinone] flavoprotein 2, mitochondrial isoform X1 [K03943; EC 7.1.1.2]
* NDUFV3 (119257171): NADH dehydrogenase [ubiquinone] flavoprotein 3, mitochondrial isoform X2 [K03944]
* NDUFA1 (119246549): NADH dehydrogenase [ubiquinone] 1 alpha subcomplex subunit 1 [K03945]
* NDUFA2 (119243389): NADH dehydrogenase [ubiquinone] 1 alpha subcomplex subunit 2 [K03946]
* 119249141: NADH dehydrogenase (ubiquinone) 1 alpha subcomplex subunit 3 [K03947]
* NDUFA3 (119249727): NADH dehydrogenase [ubiquinone] 1 alpha subcomplex subunit 3 [K03947]
* 119233978: NADH dehydrogenase (ubiquinone) 1 alpha subcomplex subunit 4 [K03948]
* 119243168: NADH dehydrogenase (ubiquinone) 1 alpha subcomplex subunit 4 [K03948]
* COXFA4L2 (119248081): NADH dehydrogenase [ubiquinone] 1 alpha subcomplex subunit 4-like 2 [K03948]
* 119251424: NADH dehydrogenase (ubiquinone) 1 alpha subcomplex subunit 4 [K03948]
* 119256971: NADH dehydrogenase (ubiquinone) 1 alpha subcomplex subunit 4 [K03948]
* 119261426: NADH dehydrogenase (ubiquinone) 1 alpha subcomplex subunit 4 [K03948]
* NDUFA5 (119246217): NADH dehydrogenase [ubiquinone] 1 alpha subcomplex subunit 5 [K03949]
* 119252699: NADH dehydrogenase (ubiquinone) 1 alpha subcomplex subunit 5 [K03949]
* 119259735: NADH dehydrogenase (ubiquinone) 1 alpha subcomplex subunit 5 [K03949]
* NDUFA6 (119247195): LOW QUALITY PROTEIN: NADH dehydrogenase [ubiquinone] 1 alpha subcomplex subunit 6 [K03950]
* NDUFA7 (119240447): NADH dehydrogenase [ubiquinone] 1 alpha subcomplex subunit 7 [K03951]
* NDUFA8 (119231919): NADH dehydrogenase [ubiquinone] 1 alpha subcomplex subunit 8 [K03952]
* NDUFA9 (119247808): NADH dehydrogenase [ubiquinone] 1 alpha subcomplex subunit 9, mitochondrial [K03953]
* NDUFA10 (119256348): NADH dehydrogenase [ubiquinone] 1 alpha subcomplex subunit 10, mitochondrial isoform X1 [K03954]
* NDUFAB1 (119241824): acyl carrier protein, mitochondrial [K03955]
* NDUFA11 (119240617): NADH dehydrogenase [ubiquinone] 1 alpha subcomplex subunit 11 [K03956]
* NDUFB2 (119247798): NADH dehydrogenase [ubiquinone] 1 beta subcomplex subunit 2, mitochondrial [K03958]
* 119236363: NADH dehydrogenase (ubiquinone) 1 beta subcomplex subunit 3 [K03959]
* 119248137: NADH dehydrogenase (ubiquinone) 1 beta subcomplex subunit 3 [K03959]
* NDUFB3 (119256094): NADH dehydrogenase [ubiquinone] 1 beta subcomplex subunit 3 [K03959]
* 119257913: NADH dehydrogenase (ubiquinone) 1 beta subcomplex subunit 3 [K03959]
* NDUFB4 (119257484): NADH dehydrogenase [ubiquinone] 1 beta subcomplex subunit 4 [K03960]
* NDUFB5 (119257312): NADH dehydrogenase [ubiquinone] 1 beta subcomplex subunit 5, mitochondrial [K03961]
* 119258058: NADH dehydrogenase (ubiquinone) 1 beta subcomplex subunit 5 [K03961]
* NDUFB6 (119231290): NADH dehydrogenase [ubiquinone] 1 beta subcomplex subunit 6 [K03962]
* NDUFB7 (119241044): NADH dehydrogenase [ubiquinone] 1 beta subcomplex subunit 7 isoform X2 [K03963]
* NDUFB8 (119233534): NADH dehydrogenase [ubiquinone] 1 beta subcomplex subunit 8, mitochondrial isoform X3 [K03964]
* 119252598: NADH dehydrogenase (ubiquinone) 1 beta subcomplex subunit 8 [K03964]
* 119260725: NADH dehydrogenase (ubiquinone) 1 beta subcomplex subunit 8 [K03964]
* NDUFB9 (119238218): NADH dehydrogenase [ubiquinone] 1 beta subcomplex subunit 9 [K03965]
* NDUFB10 (119242040): NADH dehydrogenase [ubiquinone] 1 beta subcomplex subunit 10 [K03966]
* NDUFC1 (119234508): NADH dehydrogenase [ubiquinone] 1 subunit C1, mitochondrial [K03967]
* 119257387: NADH dehydrogenase (ubiquinone) 1 subunit C1 [K03967]
* NDUFC2 (119255667): NADH dehydrogenase [ubiquinone] 1 subunit C2 [K03968]
* ADRB3 (119257809): adrenergic receptor beta-3 [K04143]
* CNR1 (119252681): cannabinoid receptor 1 [K04277]
* PRKACB (119236720): cAMP-dependent protein kinase catalytic subunit beta isoform X2 [K04345; EC 2.7.11.11]
* PRKACA (119241031): cAMP-dependent protein kinase catalytic subunit alpha isoform X1 [K04345; EC 2.7.11.11]
* FGFR1 (119257820): fibroblast growth factor receptor 1 isoform X4 [K04362; EC 2.7.10.1]
* GRB2 (119232938): growth factor receptor-bound protein 2 [K04364]
* RPS6KA1 (119235585): ribosomal protein S6 kinase alpha-1 isoform X1 [K04373; EC 2.7.11.1]
* RPS6KA6 (119246048): ribosomal protein S6 kinase alpha-6 isoform X1 [K04373; EC 2.7.11.1]
* RPS6KA3 (119246285): ribosomal protein S6 kinase alpha-3 isoform X1 [K04373; EC 2.7.11.1]
* RPS6KA2 (119253043): ribosomal protein S6 kinase alpha-2 isoform X2 [K04373; EC 2.7.11.1]
* MAP3K5 (119252904): mitogen-activated protein kinase kinase kinase 5 isoform X1 [K04426; EC 2.7.11.25]
* MAP2K3 (119230399): dual specificity mitogen-activated protein kinase kinase 3 [K04432; EC 2.7.12.2]
* MAPK12 (119247132): mitogen-activated protein kinase 12 [K04441; EC 2.7.11.24]
* MAPK11 (119247133): mitogen-activated protein kinase 11 isoform X2 [K04441; EC 2.7.11.24]
* MAPK14 (119252387): mitogen-activated protein kinase 14 isoform X1 [K04441; EC 2.7.11.24]
* MAPK13 (119252388): mitogen-activated protein kinase 13 [K04441; EC 2.7.11.24]
* ATF2 (119255950): cyclic AMP-dependent transcription factor ATF-2 [K04450]
* 119236959: LOW QUALITY PROTEIN: guanine nucleotide-binding protein G(s) subunit alpha isoforms XLas-like [K04632]
* 119236970: neuroendocrine secretory protein 55-like [K04632]
* RPS6KB1 (119232527): ribosomal protein S6 kinase beta-1 isoform X1 [K04688; EC 2.7.11.1]
* RPS6KB2 (119249909): ribosomal protein S6 kinase beta-2 isoform X1 [K04688; EC 2.7.11.1]
* GCG (119255875): glucagon [K05259]
* ACTG1 (119230923): actin, cytoplasmic 2 [K05692]
* ACTB (119241647): actin, cytoplasmic 1 [K05692]
* CREB1 (119256146): cyclic AMP-responsive element-binding protein 1 isoform X1 [K05870]
* LIPE (119249387): hormone-sensitive lipase [K07188; EC 3.1.1.79]
* PRKAA2 (119235081): 5'-AMP-activated protein kinase catalytic subunit alpha-2 isoform X1 [K07198; EC 2.7.11.31]
* PRKAA1 (119260486): 5'-AMP-activated protein kinase catalytic subunit alpha-1 isoform X1 [K07198; EC 2.7.11.31]
* PRKAB2 (119235510): LOW QUALITY PROTEIN: 5'-AMP-activated protein kinase subunit beta-2 [K07199]
* PRKAB1 (119244924): 5'-AMP-activated protein kinase subunit beta-1 [K07199]
* PRKAG1 (119247883): 5'-AMP-activated protein kinase subunit gamma-1 isoform X1 [K07200]
* PRKAG2 (119249017): 5'-AMP-activated protein kinase subunit gamma-2 isoform X5 [K07200]
* PRKAG3 (119256218): 5'-AMP-activated protein kinase subunit gamma-3 isoform X1 [K07200]
* PPARGC1A (119260209): peroxisome proliferator-activated receptor gamma coactivator 1-alpha isoform X2 [K07202]
* MTOR (119235686): serine/threonine-protein kinase mTOR [K07203; EC 2.7.11.1]
* RPTOR (119232762): regulatory-associated protein of mTOR [K07204]
* TSC1 (119231219): hamartin [K07206]
* TSC2 (119242027): tuberin isoform X1 [K07207]
* RHEB (119249007): GTP-binding protein Rheb isoform X1 [K07208]
* KRAS (119247626): GTPase KRas isoform X1 [K07827]
* NRAS (119236713): GTPase NRas [K07828]
* ADCY1 (119231485): adenylate cyclase type 1 isoform X1 [K08041; EC 4.6.1.1]
* ADCY2 (119260631): adenylate cyclase type 2 isoform X1 [K08042; EC 4.6.1.1]
* ADCY3 (119259500): adenylate cyclase type 3 [K08043; EC 4.6.1.1]
* ADCY4 (119238960): adenylate cyclase type 4 isoform X1 [K08044; EC 4.6.1.1]
* ADCY5 (119257456): adenylate cyclase type 5 [K08045; EC 4.6.1.1]
* ADCY6 (119247875): adenylate cyclase type 6 isoform X2 [K08046; EC 4.6.1.1]
* ADCY7 (119249160): adenylate cyclase type 7 [K08047; EC 4.6.1.1]
* ADCY8 (119237825): adenylate cyclase type 8 isoform X1 [K08048; EC 4.6.1.1]
* ADCY9 (119241983): adenylate cyclase type 9 [K08049; EC 4.6.1.1]
* MLST8 (119242023): target of rapamycin complex subunit LST8 [K08266]
* PPARG (119255673): peroxisome proliferator-activated receptor gamma isoform X1 [K08530]
* CPT1A (119249881): carnitine O-palmitoyltransferase 1, liver isoform [K08765; EC 2.3.1.21]
* CPT2 (119236194): carnitine O-palmitoyltransferase 2, mitochondrial [K08766; EC 2.3.1.21]
* PLIN1 (119245164): perilipin-1 [K08768]
* UCP1 (119233835): mitochondrial brown fat uncoupling protein 1 [K08769]
* NDUFAF3 (119252882): NADH dehydrogenase [ubiquinone] 1 alpha subcomplex assembly factor 3 [K09008]
* CREB5 (119243789): cyclic AMP-responsive element-binding protein 5 isoform X3 [K09047]
* CREB3 (119232783): cyclic AMP-responsive element-binding protein 3 [K09048]
* CREB3L4 (119235594): cyclic AMP-responsive element-binding protein 3-like protein 4 isoform X1 [K09048]
* CREB3L3 (119239846): cyclic AMP-responsive element-binding protein 3-like protein 3 [K09048]
* 119246923: cyclic AMP-responsive element-binding protein 3 [K09048]
* CREB3L2 (119247555): cyclic AMP-responsive element-binding protein 3-like protein 2 [K09048]
* CREB3L1 (119255317): cyclic AMP-responsive element-binding protein 3-like protein 1 [K09048]
* ADCY10 (119241320): adenylate cyclase type 10 isoform X1 [K11265; EC 4.6.1.1]
* 119252437: adenylate cyclase type 10-like isoform X1 [K11265; EC 4.6.1.1]
* ACTL6A (119257310): actin-like protein 6A [K11340]
* NDUFB11 (119246728): NADH dehydrogenase [ubiquinone] 1 beta subcomplex subunit 11, mitochondrial [K11351]
* NDUFA12 (119247423): NADH dehydrogenase [ubiquinone] 1 alpha subcomplex subunit 12 [K11352]
* NDUFA13 (119241159): NADH dehydrogenase [ubiquinone] 1 alpha subcomplex subunit 13 [K11353]
* SIRT6 (119240578): NAD-dependent protein deacylase sirtuin-6 isoform X1 [K11416; EC 2.3.1.286]
* 119246922: NAD-dependent protein deacylase sirtuin-6-like isoform X1 [K11416; EC 2.3.1.286]
* KDM1A (119235233): LOW QUALITY PROTEIN: lysine-specific histone demethylase 1A [K11450; EC 1.14.99.66]
* SMARCA2 (119230629): SWI/SNF-related matrix-associated actin-dependent regulator of chromatin subfamily A member 2/4 [K11647; EC 5.6.2.-]
* SMARCA4 (119240963): SWI/SNF-related matrix-associated actin-dependent regulator of chromatin subfamily A member 2/4 [K11647; EC 5.6.2.-]
* SMARCB1 (119234898): SWI/SNF-related matrix-associated actin-dependent regulator of chromatin subfamily B member 1 [K11648]
* 119235056: SWI/SNF-related matrix-associated actin-dependent regulator of chromatin subfamily C [K11649]
* SMARCC2 (119248051): SWI/SNF-related matrix-associated actin-dependent regulator of chromatin subfamily C [K11649]
* SMARCC1 (119259450): SWI/SNF-related matrix-associated actin-dependent regulator of chromatin subfamily C [K11649]
* SMARCD2 (119232638): SWI/SNF-related matrix-associated actin-dependent regulator of chromatin subfamily D [K11650]
* 119246432: SWI/SNF-related matrix-associated actin-dependent regulator of chromatin subfamily D [K11650]
* SMARCD1 (119247904): SWI/SNF-related matrix-associated actin-dependent regulator of chromatin subfamily D [K11650]
* SMARCD3 (119248961): SWI/SNF-related matrix-associated actin-dependent regulator of chromatin subfamily D [K11650]
* SMARCE1 (119230585): SWI/SNF-related matrix-associated actin-dependent regulator of chromatin subfamily E member 1 [K11651]
* ACTL6B (119242333): actin-like protein 6B [K11652]
* ARID1A (119236583): AT-rich interactive domain-containing protein 1 [K11653]
* ARID1B (119252994): AT-rich interactive domain-containing protein 1 [K11653]
* NPR1 (119235862): atrial natriuretic peptide receptor 1 isoform X1 [K12323; EC 4.6.1.2]
* NPPA (119236026): natriuretic peptide A [K12334]
* FRS2 (119247520): fibroblast growth factor receptor substrate 2 [K12461]
* SLC25A29 (119239397): mitochondrial basic amino acids transporter [K15109]
* SLC25A20 (119259755): mitochondrial carnitine/acylcarnitine carrier protein isoform X1 [K15109]
* KDM3B (119243427): lysine-specific demethylase 3B [K15601; EC 1.14.11.65]
* KDM3A (119259144): lysine-specific demethylase 3A [K15601; EC 1.14.11.65]
* AKT1S1 (119249606): proline-rich AKT1 substrate 1 isoform X1 [K16184]
* 119236535: bone morphogenetic protein 8 [K16622]
* BMP8A (119236537): bone morphogenetic protein 8 [K16622]
* PNPLA2 (119249833): patatin-like phospholipase domain-containing protein 2 [K16816; EC 3.1.1.3]
* 119260937: cytochrome c oxidase assembly protein COX18, mitochondrial isoform X1 [K17797]
* NDUFAF1 (119238512): NADH dehydrogenase [ubiquinone] 1 alpha subcomplex assembly factor 1 [K18159]
* NDUFAF2 (119260965): NADH dehydrogenase [ubiquinone] 1 alpha subcomplex assembly factor 2 [K18160]
* NDUFAF4 (119252715): NADH dehydrogenase [ubiquinone] 1 alpha subcomplex assembly factor 4 [K18161]
* NDUFAF5 (119232494): NADH dehydrogenase [ubiquinone] 1 alpha subcomplex assembly factor 5 [K18162; EC 2.1.1.-]
* NDUFAF6 (119239392): NADH dehydrogenase [ubiquinone] 1 alpha subcomplex assembly factor 6 [K18163]
* 119239824: NADH dehydrogenase [ubiquinone] 1 alpha subcomplex assembly factor 6 [K18163]
* NDUFAF7 (119259393): NADH dehydrogenase [ubiquinone] 1 alpha subcomplex assembly factor 7 [K18164]
* 119241613: cytochrome c oxidase assembly factor 1 [K18173]
* 119230441: cytochrome c oxidase assembly factor 3, animal type [K18175]
* 119255615: cytochrome c oxidase assembly factor 4 [K18177]
* 119259246: cytochrome c oxidase assembly factor 5 [K18178]
* 119236108: cytochrome c oxidase assembly factor 7 [K18180]
* 119239240: cytochrome c oxidase assembly protein subunit 16 [K18182]
* 119241441: cytochrome c oxidase assembly protein subunit 19 [K18183]
* PRKG2 (119260972): cGMP-dependent protein kinase 2 isoform X2 [K19477; EC 2.7.11.12]
* CPT1B (119247127): carnitine O-palmitoyltransferase 1, muscle isoform isoform X1 [K19523; EC 2.3.1.21]
* CPT1C (119249597): carnitine O-palmitoyltransferase 1, brain isoform isoform X1 [K19524; EC 2.3.1.21]
* DPF3 (119239258): zinc finger protein neuro-d4/cer-d4 [K22198]
* DPF1 (119250205): zinc finger protein neuro-d4/cer-d4 [K22198]
* KLB (119260596): beta-klotho isoform X1 [K22404]
* PRDM16 (119235959): LOW QUALITY PROTEIN: histone-lysine N-methyltransferase PRDM16 [K22410; EC 2.1.1.367]
* ZNF516 (119242965): zinc finger protein 516 [K22411]
* FGF21 (119249534): fibroblast growth factor 21 [K22429]
* NDUFAF8 (119231005): NADH dehydrogenase [ubiquinone] 1 alpha subcomplex assembly factor 8 [K24726]
